Organism: Marinobacterium aestuarii. Proteins placed by automatic annotation (unreviewed entries).

Sub-pathway: L-threonine from L-aspartate
Step 1 of 5: aspartate kinase (EC 2.7.2.4). Genes: A8C75_03455 (A0A1A9EU08)
  L-aspartate + ATP = 4-phospho-L-aspartate + ADP [RHEA:23776]
Step 2 of 5: aspartate-semialdehyde dehydrogenase (EC 1.2.1.11). Genes: asd (A8C75_12840, A0A1A9EZU8), asd (A8C75_12835, A0A1A9F0G6)
  L-aspartate 4-semialdehyde + phosphate + NADP(+) = 4-phospho-L-aspartate + NADPH + H(+) [RHEA:24284]
Step 3 of 5: homoserine dehydrogenase (EC 1.1.1.3). Genes: A8C75_02505 (A0A1A9EUZ1)
  L-homoserine + NAD(+) = L-aspartate 4-semialdehyde + NADH + H(+) [RHEA:15757]
Step 4 of 5: homoserine kinase (EC 2.7.1.39). Genes: thrB (A8C75_22405, A0A1A9F407)
  L-homoserine + ATP = O-phospho-L-homoserine + ADP + H(+) [RHEA:13985]
Step 5 of 5: threonine synthase (EC 4.2.3.1). Genes: A8C75_02510 (A0A1A9EUJ1)
  O-phospho-L-homoserine + H2O = L-threonine + phosphate [RHEA:10840]

Pathway: L-threonine biosynthesis (amino-acid biosynthesis) in Marinobacterium aestuarii.
